A KEGG organism pathway
Organism: Xanthomonas fragariae (Prokaryotes > Bacteria > other Gammaproteobacteria > Xanthomonas)
Derived from the reference map by orthology, which does not show that the pathway is active here.

Reactions
- UDP-glucose <=> UDP-glucuronate. UDP-glucose + H2O + 2 NAD+ <=> UDP-glucuronate + 2 NADH + 2 H+ (R00286, EC 1.1.1.22). Catalysed by UDPglucose 6-dehydrogenase: BER92_08140.
- D-Xylulose <=> D-Xylulose 5-phosphate. ATP + D-Xylulose <=> ADP + D-Xylulose 5-phosphate (R01639, EC 2.7.1.17). Catalysed by xylulokinase: BER92_10870.
- Pectate => Digalacturonate. Pectate + H2O <=> Digalacturonate + Pectate (R02360, EC 3.2.1.15). Catalysed by polygalacturonase: BER92_02770, BER92_11960.
- D-Glucose 1-phosphate => UDP-glucose. UTP + D-Glucose 1-phosphate <=> Diphosphate + UDP-glucose (R00289, EC 2.7.7.9). Catalysed by UTP--glucose-1-phosphate uridylyltransferase: BER92_09040.
- 2,5-Dioxopentanoate => 2-Oxoglutarate. 2,5-Dioxopentanoate + NADP+ + H2O <=> 2-Oxoglutarate + NADPH + H+ (R00264, EC 1.2.1.26). Catalysed by 2,5-dioxopentanoate dehydrogenase: BER92_06225.
- D-Xylose <=> D-Xylulose (R01432, EC 5.3.1.5). Catalysed by xylose isomerase: BER92_10865.
- Pectate => D-Galacturonate. Pectate + H2O <=> D-Galacturonate + Pectate (R01982, EC 3.2.1.15). Catalysed by polygalacturonase: BER92_02770, BER92_11960.
- Pectate => 4-(4-Deoxy-alpha-D-gluc-4-enuronosyl)-D-galacturonate. Pectate <=> 4-(4-Deoxy-alpha-D-gluc-4-enuronosyl)-D-galacturonate + Pectate (R02361, EC 4.2.2.2). Catalysed by pectate lyase: BER92_11955.
- 5-Dehydro-4-deoxy-D-glucuronate <=> (4S)-4,6-Dihydroxy-2,5-dioxohexanoate (R04383, EC 5.3.1.17). Catalysed by 4-deoxy-L-threo-5-hexosulose-uronate ketol-isomerase: BER92_18755.
- 2-Dehydro-3-deoxy-D-gluconate <=> (4S)-4,6-Dihydroxy-2,5-dioxohexanoate. 2-Dehydro-3-deoxy-D-gluconate + NAD+ <=> (4S)-4,6-Dihydroxy-2,5-dioxohexanoate + NADH + H+ (R01542, EC 1.1.1.127). Catalysed by 2-dehydro-3-deoxy-D-gluconate 5-dehydrogenase: BER92_18750.
- D-Ribulose 5-phosphate <=> D-Xylulose 5-phosphate (R01529, EC 5.1.3.1). Catalysed by ribulose-phosphate 3-epimerase: BER92_18055.

This pathway is Pentose and glucuronate interconversions - Xanthomonas fragariae.
KEGG pathway xfr00040
Class: Metabolism > Carbohydrate metabolism
